Medtr5g019650 targets
Medicago truncatula, PlantRegMap

Method: promoter motif matches that lie in conserved elements or pass the FunTFBS conservation filter

Targets with a functional binding site (FunTFBS) (14):
Medtr0022s0290, Medtr1g009150, Medtr2g068760, Medtr2g087460, Medtr3g062340, Medtr3g067455, Medtr4g072030, Medtr4g099260, Medtr5g008580, Medtr5g009260, Medtr5g035030, Medtr7g086700, Medtr7g111320, Medtr8g015500

Targets with a motif in a conserved element (33):
Medtr0012s0170 Medtr1g077140 Medtr1g088130 Medtr1g099560 Medtr1g100623 Medtr1g114390 Medtr2g021330 Medtr2g093810 Medtr2g095920 Medtr3g095120 Medtr4g005310 Medtr4g011090 Medtr4g033005 Medtr4g039780 Medtr4g073920 Medtr4g080350 Medtr4g090520 Medtr4g101630 Medtr4g131780 Medtr5g088660 Medtr6g023230 Medtr6g023235 Medtr6g084910 Medtr7g053107 Medtr7g117550
Medtr7g481620 Medtr8g023100 Medtr8g032690 Medtr8g099515 Medtr8g106110 Medtr8g106640 Medtr8g445370 Medtr8g466560
